A KEGG organism pathway
Organism: Mycolicibacterium celeriflavum (Prokaryotes > Bacteria > Actinomycetota > Mycolicibacterium)
Derived from the reference map by orthology, which does not show that the pathway is active here.
Only part of this genome's gene assignments is listed here.

[Genes]
  MCEL_04210: membrane protein [K01551; EC 7.3.2.7, 7.3.-.-]
  secA2 (MCEL_08370): protein translocase subunit SecA 2 [K03070; EC 7.4.2.8]
  secA1 (MCEL_20040): protein translocase subunit SecA 1 [K03070; EC 7.4.2.8]
  MCEL_12410: preprotein translocase subunit SecD [K03072]
  secE (MCEL_23800): preprotein translocase subunit SecE [K03073]
  secF (MCEL_12400): preprotein translocase subunit SecF [K03074]
  secG (MCEL_11310): preprotein translocase subunit SecG [K03075]
  secY (MCEL_22750): preprotein translocase subunit SecY [K03076]
  lepB (MCEL_15870): signal peptidase I [K03100; EC 3.4.21.89]
  lspA (MCEL_10710): lipoprotein signal peptidase [K03101; EC 3.4.23.36]
  MCEL_18650: hypothetical protein [K03101; EC 3.4.23.36]
  ffh (MCEL_15980): signal recognition particle protein [K03106; EC 3.6.5.4]
  ftsY (MCEL_16020): fused signal recognition particle receptor [K03110]
  tatA (MCEL_05340): sec-independent protein translocase protein TatA [K03116]
  tatB (MCEL_45410): sec-independent protein translocase protein TatB [K03117]
  tatC (MCEL_05350): sec-independent protein translocase protein TatC [K03118]
  yajC (MCEL_12420): preprotein translocase subunit YajC [K03210]
  MCEL_32260: YidC/Oxa1 family membrane protein insertase [K03217]

This pathway is Protein export - Mycolicibacterium celeriflavum.
KEGG pathway mcee03060
Class: Genetic Information Processing > Folding, sorting and degradation
